# Necroptosis - Corvus cornix (hooded crow)
KEGG pathway ccw04217
Organism: Corvus cornix (hooded crow) (Eukaryotes > Animals > Birds > Passeriformes)
Projected from a reference pathway through KEGG orthologs, so not all of it need apply to this organism.
Class: Cellular Processes > Cell growth and death

Interactions and regulation (reference wiring, genes placed by orthology)
CYBB activates CAMK2A group (CAMK2A, CAMK2D, CAMK2B, CAMK2G).
CAMK2A group indirectly activates the complex of SLC25A4/SLC25A6/SLC25A5 + VDAC1/VDAC2/VDAC3 + PPID.
TNFSF10 activates 104686638 [TNFRSF10A_B]/104694835 [TNFRSF10A_B].
104686638 [TNFRSF10A_B]/104694835 [TNFRSF10A_B] activates RIPK1.
TNFRSF1A activates TRADD.
TRADD binds TRAF2/TRAF5 and RIPK1.
TRAF2/TRAF5 binds XIAP/104690066 [BIRC2_3].
XIAP/104690066 [BIRC2_3] inhibits RIPK1 by ubiquitination.
SPATA2/SPATA2L/120410622 [SPATA2] activates CYLD/104692595 [CYLD].
CYLD/104692595 [CYLD] activates RIPK1.
FADD binds 104693779 [CASP8]/120410336 [CASP8].
104693779 [CASP8]/120410336 [CASP8] inhibits CYLD/104692595 [CYLD] and RIPK1.
CFLAR inhibits 104693779 [CASP8]/120410336 [CASP8].
The complex of VDAC1/VDAC2/VDAC3 + PPID binds SLC25A4/SLC25A6/SLC25A5.
FASLG activates FAS.
IFNG/104685212 [IFNA] activates IFNAR1 group (IFNAR1, IFNAR2, IFNGR1, IFNGR2).
IFNAR1 group activates JAK1/JAK2/JAK3.
JAK1/JAK2/JAK3 activates STAT1 group (STAT1, STAT3, STAT4, 104697815 [STAT5B]).
STAT1 group induces expression of EIF2AK2 and RIPK1.
RIPK1 indirectly inhibits SLC25A4/SLC25A6/SLC25A5.
EIF2AK2 activates RIPK1.
SQSTM1 activates RIPK1.
HSP90AB1/HSP90AA1 activates RIPK1.
Calcium cation activates PLA2G4A group (PLA2G4A, PLA2G4F, PLA2G4B, 104688224 [PLA2G4], 104698601 [PLA2G4], 104698610 [PLA2G4], 104698614 [PLA2G4], 104698632 [PLA2G4], 104698623 [PLA2G4]) and CAPN11/CAPN2.
MAPK9/MAPK8/MAPK10 indirectly inhibits FTH1.
PARP1 activates Calcium cation.
CAPN11/CAPN2 activates BID.
TLR3 activates TICAM1.
HSP90AB1/HSP90AA1 activates MLKL.
MLKL activates PGAM5.
PGAM5 activates DNM1L by dephosphorylation.
MACROH2A2 group (MACROH2A2, MACROH2A1, H2AZ1, 104683175 [H2A], 104696550 [H2A], 104696391 [H2A], 104696396 [H2A], 104696397 [H2A], 104696400 [H2A], 120410649 [H2A], 120411979 [H2A], 120411984 [H2A], 120411985 [H2A]) binds the complex of AIFM1 + PPIA.
CHMP2A group (CHMP2A, CHMP2B, CHMP3, CHMP4B, CHMP4C, CHMP6, VPS4A, VPS4B, CHMP1A, CHMP1B, CHMP5, CHMP7) binds MLKL.
MLKL activates TRPM7.

Genes
TNFRSF1A (104687033): tumor necrosis factor receptor superfamily member 1A [K03158]
TRADD (104687492): tumor necrosis factor receptor type 1-associated DEATH domain protein [K03171]
TRAF2 (104688205): TNF receptor-associated factor 2 isoform X1 [K03173; EC 2.3.2.27]
TRAF5 (104685651): TNF receptor-associated factor 5 isoform X1 [K09849]
RIPK1 (120409663): receptor-interacting serine/threonine-protein kinase 1 isoform X1 [K02861; EC 2.7.11.1]
104690066: inhibitor of apoptosis protein [K16060]
XIAP (104694440): E3 ubiquitin-protein ligase XIAP isoform X1 [K04725; EC 2.3.2.27]
SPATA2 (104687587): spermatogenesis-associated protein 2 [K17595]
SPATA2L (120410600): spermatogenesis-associated protein 2-like protein [K17595]
120410622: uncharacterized protein LOC120410622 [K17595]
CYLD (104687458): ubiquitin carboxyl-terminal hydrolase CYLD isoform X1 [K08601; EC 3.4.19.12]
104692595: ubiquitin carboxyl-terminal hydrolase CYLD-like isoform X1 [K08601; EC 3.4.19.12]
FADD (104697634): FAS-associated death domain protein [K02373]
104693779: caspase-8 [K04398; EC 3.4.22.61]
120410336: caspase-8-like [K04398; EC 3.4.22.61]
CFLAR (104693776): CASP8 and FADD-like apoptosis regulator [K04724]
CYBB (104686217): cytochrome b-245 heavy chain [K21421; EC 1.-.-.-]
CAMK2A (104689694): calcium/calmodulin-dependent protein kinase type II subunit alpha isoform X1 [K04515; EC 2.7.11.17]
CAMK2D (104696844): calcium/calmodulin-dependent protein kinase type II subunit delta isoform X34 [K04515; EC 2.7.11.17]
CAMK2B (104683185): LOW QUALITY PROTEIN: calcium/calmodulin-dependent protein kinase type II subunit beta [K04515; EC 2.7.11.17]
CAMK2G (104697948): calcium/calmodulin-dependent protein kinase type II subunit gamma isoform X1 [K04515; EC 2.7.11.17]
SLC25A4 (104690855): ADP/ATP translocase 1 [K05863]
SLC25A6 (104686297): ADP/ATP translocase 3 [K05863]
SLC25A5 (104694471): LOW QUALITY PROTEIN: ADP/ATP translocase 2 [K05863]
PPID (104697318): peptidyl-prolyl cis-trans isomerase D [K05864; EC 5.2.1.8]
VDAC1 (104683723): voltage-dependent anion-selective channel protein 1 [K05862]
VDAC2 (104697612): voltage-dependent anion-selective channel protein 2 [K15040]
VDAC3 (104694863): voltage-dependent anion-selective channel protein 3 isoform X1 [K15041]
GLUD1 (104690190): LOW QUALITY PROTEIN: glutamate dehydrogenase 1, mitochondrial [K00261; EC 1.4.1.3]
104688229: glutamine synthetase isoform X2 [K01915; EC 6.3.1.2]
GLUL (104695478): glutamine synthetase [K01915; EC 6.3.1.2]
PYGL (104695930): glycogen phosphorylase, liver form [K00688; EC 2.4.1.1]
PYGB (104696668): glycogen phosphorylase, brain form isoform X1 [K00688; EC 2.4.1.1]
120412308: LOW QUALITY PROTEIN: glycogen phosphorylase, muscle form-like [K00688; EC 2.4.1.1]
MAPK9 (104689594): mitogen-activated protein kinase 9 isoform X1 [K04440; EC 2.7.11.24]
MAPK8 (104696634): mitogen-activated protein kinase 8 isoform X1 [K04440; EC 2.7.11.24]
MAPK10 (104697227): mitogen-activated protein kinase 10 isoform X4 [K04440; EC 2.7.11.24]
FTH1 (104697642): ferritin heavy chain [K00522; EC 1.16.3.1]
104688224: uncharacterized protein LOC104688224 [K16342; EC 3.1.1.4]
104698601: cytosolic phospholipase A2 epsilon-like isoform X1 [K16342; EC 3.1.1.4]
PLA2G4A (104693601): cytosolic phospholipase A2 [K16342; EC 3.1.1.4]
104698610: cytosolic phospholipase A2 epsilon-like isoform X3 [K16342; EC 3.1.1.4]
104698614: cytosolic phospholipase A2 epsilon-like [K16342; EC 3.1.1.4]
104698632: cytosolic phospholipase A2 epsilon-like [K16342; EC 3.1.1.4]
PLA2G4F (104698637): cytosolic phospholipase A2 zeta isoform X1 [K16342; EC 3.1.1.4]
PLA2G4B (104698581): cytosolic phospholipase A2 beta-like isoform X1 [K16342; EC 3.1.1.4]
104698623: cytosolic phospholipase A2 epsilon-like isoform X1 [K16342; EC 3.1.1.4]
CAPN11 (104684409): calpain-11 [K01367; EC 3.4.22.52]
CAPN2 (104685555): calpain-2 catalytic subunit isoform X1 [K03853; EC 3.4.22.53]
SMPD1 (104698101): sphingomyelin phosphodiesterase [K12350; EC 3.1.4.12]
MLKL (104687510): mixed lineage kinase domain-like protein [K08849; EC 2.7.11.1]
PGAM5 (104688789): serine/threonine-protein phosphatase PGAM5, mitochondrial isoform X1 [K15637; EC 3.1.3.16]
DNM1L (104696490): dynamin-1-like protein isoform X1 [K17065; EC 3.6.5.5]
104683159: interleukin-1 beta-like isoform X1 [K04519]
CHMP2A (120412279): LOW QUALITY PROTEIN: charged multivesicular body protein 2a [K12191]
CHMP2B (104689409): charged multivesicular body protein 2b [K12192]
CHMP3 (104690809): charged multivesicular body protein 3 [K12193]
CHMP4B (104687907): charged multivesicular body protein 4b [K12194]
CHMP4C (104692905): LOW QUALITY PROTEIN: charged multivesicular body protein 4c [K24782]
CHMP6 (104698218): charged multivesicular body protein 6 [K12195]
VPS4A (104691948): vacuolar protein sorting-associated protein 4A [K12196]
VPS4B (104698160): vacuolar protein sorting-associated protein 4B [K12196]
CHMP1A (104691936): charged multivesicular body protein 1a [K12197]
CHMP1B (104691350): charged multivesicular body protein 1b [K12197]
CHMP5 (104685849): charged multivesicular body protein 5 [K12198]
CHMP7 (104694834): charged multivesicular body protein 7 [K15053]
TRPM7 (104683979): transient receptor potential cation channel subfamily M member 7 isoform X1 [K04982; EC 2.7.11.1]
HMGB1 (104689901): high mobility group protein B1 [K10802]
TNFSF10 (104688035): tumor necrosis factor ligand superfamily member 10 [K04721]
104686638: tumor necrosis factor receptor superfamily member 23-like isoform X1 [K04722]
104694835: tumor necrosis factor receptor superfamily member 10A-like [K04722]
FASLG (104695445): tumor necrosis factor ligand superfamily member 6 [K04389]
FAS (104696515): tumor necrosis factor receptor superfamily member 6 [K04390]
104685212: interferon alpha-2-like [K05414]
IFNG (104698369): interferon gamma [K04687]
IFNAR1 (104698093): interferon alpha/beta receptor 1 [K05130]
IFNAR2 (104698065): interferon alpha/beta receptor 2-like isoform X1 [K05131]
IFNGR1 (104689508): interferon gamma receptor 1 [K05132]
IFNGR2 (104698064): LOW QUALITY PROTEIN: interferon gamma receptor 2 [K05133]
JAK1 (104695136): tyrosine-protein kinase JAK1 [K11217; EC 2.7.10.2]
JAK2 (104685173): tyrosine-protein kinase JAK2 [K04447; EC 2.7.10.2]
JAK3 (120411448): LOW QUALITY PROTEIN: tyrosine-protein kinase JAK3-like [K11218; EC 2.7.10.2]
STAT1 (104693738): signal transducer and activator of transcription 1-alpha/beta [K11220]
STAT3 (104697761): signal transducer and activator of transcription 3 isoform X1 [K04692]
STAT4 (104693739): signal transducer and activator of transcription 4 isoform X1 [K11222]
104697815: signal transducer and activator of transcription 5B isoform X1 [K11224]
EIF2AK2 (104684377): interferon-induced, double-stranded RNA-activated protein kinase isoform X2 [K16195; EC 2.7.11.1]
TLR4 (104688244): toll-like receptor 4 [K10160]
TICAM1 (104697360): TIR domain-containing adapter molecule 1 [K05842]
TLR3 (104690589): toll-like receptor 3 [K05401]
SQSTM1 (104689698): sequestosome-1 isoform X1 [K14381]
HSP90AB1 (104684413): heat shock protein HSP 90-beta [K04079]
HSP90AA1 (104686605): heat shock protein HSP 90-alpha [K04079]
TNFAIP3 (104689521): tumor necrosis factor alpha-induced protein 3 [K11859; EC 3.4.19.12]
PARP1 (104685570): poly [ADP-ribose] polymerase 1 [K24070; EC 2.4.2.30]
BID (104692249): BH3-interacting domain death agonist isoform X1 [K04726]
AIFM1 (104691696): apoptosis-inducing factor 1, mitochondrial isoform X1 [K04727; EC 1.-.-.-]
104683175: serine/arginine-rich splicing factor 12 isoform X1 [K11251]
MACROH2A2 (104690140): core histone macro-H2A.2 isoform X1 [K11251]
MACROH2A1 (104689626): core histone macro-H2A.1 isoform X1 [K11251]
104696550: histone H2A-IV [K11251]
104696391: LOW QUALITY PROTEIN: histone H2A-IV [K11251]
104696396: histone H2A.J [K11251]
104696397: histone H2A-IV [K11251]
104696400: histone H2A [K11251]
H2AZ1 (104697089): histone H2A.Z isoform X1 [K11251]
120410649: LOW QUALITY PROTEIN: histone H2A type 2-B-like [K11251]
120411979: histone H2A-IV-like [K11251]
120411984: histone H2A type 2-C [K11251]
120411985: histone H2A type 2-C [K11251]
PPIA (104683161): peptidyl-prolyl cis-trans isomerase A [K03767; EC 5.2.1.8]
BCL2 (104698161): apoptosis regulator Bcl-2 [K02161]
